Phosphatidylglycerol biosynthesis in Mixia osmundae IAM 14324

Class: Phospholipid metabolism. Proteins placed by automatic annotation (unreviewed entries).

Sub-pathway: phosphatidylglycerol from CDP-diacylglycerol
Step 1 of 2: CDP-diacylglycerol--glycerol-3-phosphate 1-phosphatidyltransferase (EC 2.7.8.5). Genes: Mo03034 (E5Q_03034, G7E0K8), Mo03035 (E5Q_03035, G7E0K9)
  a CDP-1,2-diacyl-sn-glycerol + sn-glycerol 3-phosphate = a 1,2-diacyl-sn-glycero-3-phospho-(1'-sn-glycero-3'-phosphate) + CMP + H(+) [RHEA:12593]
